One subsystem of AGORA2 Bacteroides fragilis ERR1203962, a genome-scale metabolic model of Bacteroides fragilis ERR1203962, version 2.01: 18 reactions and 19 genes.

- L-aspartate + ATP -> 4-Phospho-L-aspartate + ADP in the cytosol. aspartate kinase, irreversible, encoded by ERR1203962.contigs.RAST.CDS.3021 or ERR1203962.contigs.RAST.CDS.3055 or ERR1203962.contigs.RAST.CDS.2289.
- L-Aspartate 4-semialdehyde + NADP+ + phosphate <-> 4-Phospho-L-aspartate + H+ + NADPH in the cytosol. aspartate-semialdehyde dehydrogenase (EC 1.2.1.11), encoded by ERR1203962.contigs.RAST.CDS.2899.
- Choline sulfate + H2O -> Choline + H+ + sulfate in the cytosol. Choline sulfate sulfohydrolase (EC 3.1.6.6), encoded by ERR1203962.contigs.RAST.CDS.957.
- L-homoserine + NAD+ <-> L-Aspartate 4-semialdehyde + H+ + NADH in the cytosol. homoserine dehydrogenase (NADH) (EC 1.1.1.3), encoded by ERR1203962.contigs.RAST.CDS.3055.
- L-homoserine + NADP+ <-> L-Aspartate 4-semialdehyde + H+ + NADPH in the cytosol. homoserine dehydrogenase (NADPH) (EC 1.1.1.3), encoded by ERR1203962.contigs.RAST.CDS.3055.
- ATP + L-homoserine -> ADP + H+ + O-phosphonato-L-homoserine(2-) in the cytosol. homoserine kinase (EC 2.7.1.39), no gene assigned.
- H2O + O-phosphonato-L-homoserine(2-) -> phosphate + L-threonine in the cytosol. Threonine Synthase (EC 4.2.3.1), encoded by ERR1203962.contigs.RAST.CDS.3057.
- NAD+ + L-threonine -> L-2-amino-3-oxobutanoic acid + H+ + NADH in the cytosol. L-threonine dehydrogenase (EC 1.1.1.103), encoded by ERR1203962.contigs.RAST.CDS.694.
- Acetyl-CoA + Glycine <-> L-2-amino-3-oxobutanoic acid + CoA in the cytosol. glycine C-acetyltransferase (EC 2.3.1.29), encoded by ERR1203962.contigs.RAST.CDS.3302 or ERR1203962.contigs.RAST.CDS.693.
- L-threonine -> 2-Oxobutanoate + Ammonium in the cytosol. L-Threonine Deaminase (EC 4.3.1.19), no gene assigned.
- L-threonine -> Acetaldehyde + Glycine in the cytosol. THRAi, encoded by ERR1203962.contigs.RAST.CDS.1465.
- Glycine + H+ + Lipoylprotein -> S-Aminomethyldihydrolipoylprotein + CO2 in the cytosol. glycine-cleavage complex (EC 1.4.4.2), encoded by ERR1203962.contigs.RAST.CDS.3389.
- S-Aminomethyldihydrolipoylprotein + 5,6,7,8-Tetrahydrofolate -> Dihydrolipolprotein + 5,10-Methylenetetrahydrofolate + Ammonium in the cytosol. glycine cleavage complex (EC 2.1.2.10), encoded by ERR1203962.contigs.RAST.CDS.1200 and ERR1203962.contigs.RAST.CDS.1650.
- Dihydrolipolprotein + NAD+ -> H+ + Lipoylprotein + NADH in the cytosol. glycine-cleavage complex (EC 1.8.1.4), encoded by ERR1203962.contigs.RAST.CDS.917 or (ERR1203962.contigs.RAST.CDS.1200 and ERR1203962.contigs.RAST.CDS.3389) or unknown genes and ERR1203962.contigs.RAST.CDS.1200).
- L-serine + 5,6,7,8-Tetrahydrofolate <-> Glycine + H2O + 5,10-Methylenetetrahydrofolate in the cytosol. Glycine Hydroxymethyltransferase, Reversible (EC 2.1.2.1), encoded by ERR1203962.contigs.RAST.CDS.3565.
- 3-Phospho-D-glycerate + NAD+ <-> 3-phosphonatooxypyruvate(3-) + H+ + NADH in the cytosol. 3-Phospho-D-glycerateNAD+ 2-oxidoreductase (EC 1.1.1.95), encoded by ERR1203962.contigs.RAST.CDS.976 or ERR1203962.contigs.RAST.CDS.3383.
- 3-phosphonatooxypyruvate(3-) + L-glutamate -> 2-Oxoglutarate + O-Phospho-L-serine in the cytosol. Phosphoserine Transaminase (EC 2.6.1.52), encoded by ERR1203962.contigs.RAST.CDS.3382.
- H2O + O-Phospho-L-serine -> phosphate + L-serine in the cytosol. Phosphoserine Phosphatase (L-Serine) (EC 3.1.3.3), encoded by ERR1203962.contigs.RAST.CDS.3658.

Genes: ERR1203962.contigs.RAST.CDS.2899, ERR1203962.contigs.RAST.CDS.3021, ERR1203962.contigs.RAST.CDS.3055, ERR1203962.contigs.RAST.CDS.2289, ERR1203962.contigs.RAST.CDS.957, ERR1203962.contigs.RAST.CDS.3389, ERR1203962.contigs.RAST.CDS.1200, ERR1203962.contigs.RAST.CDS.1650, ERR1203962.contigs.RAST.CDS.917, ERR1203962.contigs.RAST.CDS.3565, ERR1203962.contigs.RAST.CDS.3302, ERR1203962.contigs.RAST.CDS.693, ERR1203962.contigs.RAST.CDS.976, ERR1203962.contigs.RAST.CDS.3383, ERR1203962.contigs.RAST.CDS.3382, ERR1203962.contigs.RAST.CDS.3658, ERR1203962.contigs.RAST.CDS.694, ERR1203962.contigs.RAST.CDS.3057, ERR1203962.contigs.RAST.CDS.1465

Subsystem: Glycine, serine, alanine, and threonine metabolism